Aromatic Compounds Degradation, B Ketoadipate pathway in Pandoraea pnomenusa DSM 16536
Subsystem of EMBL GEMs Pandoraea pnomenusa DSM 16536, a genome-scale metabolic model of Pandoraea pnomenusa DSM 16536. It holds 19 reactions and 14 genes.
The model file names no subsystems; reactions are grouped by the subsystem or pathway that their identifiers have in BiGG, VMH, KEGG or MetaCyc, so a group may be only a fragment of its pathway.

1. 4-Coumarate:Coa Ligase (AMP-Forming) (4CMCOAS), EC 6.2.1.12
   ATP + CoA + Trans 4 Hydroxycinnamate → AMP + Diphosphate + P coumaroyl CoA C30H38N7O18P3S1  (cytosol)
   Genes: WP_038620173.1

2. Enoyl CoA hydratasealdolase (COCOAHA)
   H2O + P coumaroyl CoA C30H38N7O18P3S1 → Acetyl-CoA + 4-Hydroxybenzaldehyde  (cytosol)
   Genes: WP_038620170.1

3. 4 hydroxybenzoate NADPHoxygen oxidoreductase  3 hydroxylating (4HBHYOX), EC 1.14.13.33
   4-Hydroxybenzoate + H+ + NADPH + O2 → H2O + NADP+ + 3,4-Dihydroxybenzoate  (cytosol)
   Genes: WP_038620183.1

4. Protocatechuate 3 4 dioxygenase (PCADYOX), EC 1.13.11.3
   O2 + 3,4-Dihydroxybenzoate → 2 H+ + Cis,cis-Butadiene-1,2,4-tricarboxylate  (cytosol)
   Genes: pcaG [WP_023597310_1] and pcaH [WP_023597311_1]

5. MUCCY kt (MUCCY_kt), EC 5.5.1.2
   H+ + Cis,cis-Butadiene-1,2,4-tricarboxylate → 4-Carboxymuconolactone  (cytosol)
   Genes: WP_038620179.1

6. 4CMLCL kt (4CMLCL_kt), EC 4.1.1.44
   H+ + 4-Carboxymuconolactone → CO2 + 5-Oxo-4,5-dihydrofuran-2-acetate  (cytosol)
   Genes: pcaC [WP_023597308_1]

7. 3-oxoadipate enol-lactone hydrolase (OXOAEL), EC 3.1.1.24
   H2O + 5-Oxo-4,5-dihydrofuran-2-acetate → H+ + 3-Oxoadipate  (cytosol)
   Genes: WP_038620181.1

8. 3-oxoadipate CoA-transferase (3OADPCOAT), EC 2.8.3.6
   Succinyl-CoA + 3-Oxoadipate → 3-Oxoadipyl-CoA + Succinate  (cytosol)
   Genes: X636_RS03330 [WP_023597623_1] and X636_RS03325 [WP_023597624_1]

9. Benzoate 1,2-dioxygenase (BZ12DOX), EC 1.14.12.10
   H+ + NADH + O2 + Benzoate → NAD+ + Cis-1,2-Dihydroxycyclohexa-3,5-diene-1-carboxylate  (cytosol)

10. 1,2-dihydrodihydroxybenzoate dehydrogenase (BZDIOLDH), EC 1.3.1.25
   NAD+ + Cis-1,2-Dihydroxycyclohexa-3,5-diene-1-carboxylate → CO2 + NADH + Catechol  (cytosol)

11. Feruloyl coenzyme A synthetase  AMP forming (CAFFCOA), EC 6.2.1.12
   ATP + CoA + 3,4-Dihydroxy-trans-cinnamate → AMP + Diphosphate + Caffeoyl-CoA  (cytosol)
   Genes: WP_038620173.1

12. Enoyl CoA hydratasealdolase (CACOAHA)
   H2O + Caffeoyl-CoA → Acetyl-CoA + 3,4-dihydroxybenzaldehyde  (cytosol)
   Genes: WP_038620170.1

13. VNDH 3 (VNDH_3)
   H2O + NAD+ + 3,4-dihydroxybenzaldehyde → 2 H+ + NADH + 3,4-Dihydroxybenzoate  (cytosol)
   Genes: X636_RS04855 [WP_023873278_1]

14. Coniferyl alcohol dehydrogenase (COALCDH)
   NAD+ + Coniferol → H+ + NADH + Coniferyl aldehyde  (cytosol)

15. Coniferyl aldehyde dehydrogenase (COALDDH), EC 1.2.1.68
   H2O + NAD+ + Coniferyl aldehyde → 2 H+ + NADH + Ferulate  (cytosol)
   Genes: WP_023598089.1

16. Feruloyl coenzyme A synthetase  AMP forming (FERULCOAS), EC 6.2.1.34
   ATP + CoA + Ferulate → AMP + Diphosphate + Feruloyl-CoA  (cytosol)
   Genes: WP_038620173.1

17. Enoyl coa hydratasealdolase (FCOAHA), EC 4.1.2.41
   H2O + Feruloyl-CoA → Acetyl-CoA + Vanillin  (cytosol)
   Genes: WP_038620170.1

18. VanillinNAD oxidoreductase (VNDH), EC 1.2.1.67
   H2O + NAD+ + Vanillin → 2 H+ + NADH + Vanillate  (cytosol)
   Genes: X636_RS04855 [WP_023873278_1]

19. Vanillateoxygen oxidoreductase  demethylating (VNTDM), EC 1.14.13.82
   H+ + NADH + O2 + Vanillate → Formaldehyde + H2O + NAD+ + 3,4-Dihydroxybenzoate  (cytosol)
   Genes: WP_025249995.1 and WP_025249996.1

Genes: X636_RS03330, X636_RS03325, WP_038620173.1, pcaC, WP_038620183.1, WP_038620170.1, WP_023598089.1, WP_038620179.1, WP_038620181.1, pcaG, pcaH, X636_RS04855, WP_025249995.1, WP_025249996.1